One subsystem of EMBL GEMs Tropicibacter naphthalenivorans DSM 19561, a genome-scale metabolic model of Tropicibacter naphthalenivorans DSM 19561: 3 reactions and 3 genes.
The model file names no subsystems; reactions are grouped by the subsystem or pathway that their identifiers have in BiGG, VMH, KEGG or MetaCyc, so a group may be only a fragment of its pathway.

reaction | equation | compartment | EC | gene rule | PMID
Formyl coa hydrolase | Formyl-CoA + H2O -> Coenzyme A + Formate + H+ | cytosol | 3.1.2.10 | - | -
Peroxidase (multiple substrates) | Hydrogen peroxide + Methanol -> Formaldehyde + 2 H2O | cytosol | 1.11.1.7 | WP_058248517.1 | -
Aldehyde dehydrogenase  formaldehyde  NAD | Formaldehyde + H2O + Nicotinamide adenine dinucleotide -> Formate + 2 H+ + Nicotinamide adenine dinucleotide - reduced | cytosol | 1.2.1.46 | WP_058247509.1 or WP_058248765.1 | -

Genes: WP_058247509.1, WP_058248765.1, WP_058248517.1

Subsystem: Redox Metabolism